One subsystem of EMBL GEMs Helicobacter cetorum MIT 00 7128, a genome-scale metabolic model of Helicobacter cetorum MIT 00 7128: 3 reactions and 3 genes.
The model file names no subsystems; reactions are grouped by the subsystem or pathway that their identifiers have in BiGG, VMH, KEGG or MetaCyc, so a group may be only a fragment of its pathway.

1. ACP1 FMN, EC 3.1.3.2
   FMN + H2O => Phosphate + Riboflavin  (cytosol)
   Genes: WP_014661199.1

2. GTP cyclohydrolase II
   GTP + 3 H2O => Formate + 2 H+ + Diphosphate + 2 5 Diamino 6 hydroxy 4 5 phosphoribosylamino pyrimidine  (cytosol)
   Genes: WP_014661317.1

3. Diaminohydroxyphosphoribosylaminopyrimidine deaminase
   H+ + H2O + 2 5 Diamino 6 hydroxy 4 5 phosphoribosylamino pyrimidine => 5-Amino-6-(5'-phosphoribosylamino)uracil + Ammonium  (cytosol)
   Genes: WP_014660443.1

Subsystem: Riboflavin metabolism